One subsystem of Xam_Biomass&Xanthan(completed_mar15)_model (davidoctaviobotero/Xpm_metabolic_model), a genome-scale metabolic model of Xanthomonas phaseoli pv. manihotis str. CIO151: 5 reactions and 6 genes.
The model file names no subsystems; reactions are grouped by the subsystem or pathway that their identifiers have in BiGG, VMH, KEGG or MetaCyc, so a group may be only a fragment of its pathway.

- L-2-Amino-3-oxobutanoate + CoA <=> Acetyl-CoA + Glycine in the cytosol. Glycine C-acetyltransferase (EC 2.3.1.29, 2.3.1.37), encoded by 1185660.4.peg.1045.
- Glycine + Pyruvate <=> L-Alanine + Glyoxylate in the cytosol. Alanine glyoxylate aminotransferase  irreversible (EC 2.6.1.44), encoded by 1185660.4.peg.295 and 1185660.4.peg.295.
- ATP C10H12N5O13P3 + (R)-Glycerate => D-Glycerate 2-phosphate + ADP C10H12N5O10P2 + H+ in the cytosol. Glycerate kinase (EC 2.7.1.165, 2.7.1.31), encoded by 1185660.4.peg.1376.
- 3-Phosphohydroxypyruvate + H+ + NADH <=> 3-Phospho-D-glycerate + NAD+ in the cytosol. Phosphoglycerate dehydrogenase (EC 1.1.1.95), encoded by 1185660.4.peg.1889 or 1185660.4.peg.17.
- L-Serine => Ammonium + Pyruvate in the cytosol. L-serine deaminase (EC 4.3.1.15, 4.3.1.17, 4.3.1.19), encoded by 1185660.4.peg.2756 and 1185660.4.peg.2756.

Genes: 1185660.4.peg.295, 1185660.4.peg.1045, 1185660.4.peg.1376, 1185660.4.peg.1889, 1185660.4.peg.17, 1185660.4.peg.2756

Subsystem: Glycine and Serine Metabolism